Protoheme biosynthesis in Actinokineospora auranticolor

Class: Porphyrin-containing compound metabolism. Proteins placed by automatic annotation (unreviewed entries).

Member: coproporphyrinogen III oxidase (coproporphyrin-forming) (EC 1.3.3.15). Genes: CLV40_11866 (A0A2S6GHQ2)
  coproporphyrinogen III + 3 O2 = coproporphyrin III + 3 H2O2 [RHEA:43436]
Member: coproporphyrin ferrochelatase (EC 4.99.1.9). Genes: cpfC (CLV40_109248, A0A2S6GNX1)
  Fe-coproporphyrin III + 2 H(+) = coproporphyrin III + Fe(2+) [RHEA:49572]
